Organism: Helicobacter valdiviensis. Proteins placed by automatic annotation (unreviewed entries).

Sub-pathway: 1-deoxy-D-xylulose 5-phosphate from D-glyceraldehyde 3-phosphate and pyruvate
Step 1 of 1: 1-deoxy-D-xylulose-5-phosphate synthase (EC 2.2.1.7). Genes: dxs (B6S12_08945, A0A2W6MU75)
  D-glyceraldehyde 3-phosphate + pyruvate + H(+) = 1-deoxy-D-xylulose 5-phosphate + CO2 [RHEA:12605]

Pathway: 1-deoxy-D-xylulose 5-phosphate biosynthesis (metabolic intermediate biosynthesis) in Helicobacter valdiviensis.
